IMP biosynthesis via salvage pathway in Clostridium neonatale

Class: Purine metabolism. Proteins placed by automatic annotation (unreviewed entries).

Sub-pathway: IMP from hypoxanthine
Step 1 of 1: hypoxanthine phosphoribosyltransferase (EC 2.4.2.8). Genes: hpt (CQ394_19950, A0A2A7MC70), hpt (CQ394_10545, A0A2A7MKR9)
  GMP + diphosphate = guanine + 5-phospho-alpha-D-ribose 1-diphosphate [RHEA:25424]
  IMP + diphosphate = hypoxanthine + 5-phospho-alpha-D-ribose 1-diphosphate [RHEA:17973]
